Organism: Rattus norvegicus (translated from human by orthology)

Regulation collected from pathway and interaction resources:
1. Prkaca acts on [this gene product] [PhosphoSite, iPTMnet; PMID 18291624]
2. Phosphorylation at Ser173 by Prkaca [PhosphoSite]

Target: Ndufs4
Identifier: Q5XIF3
Protein name: NADH dehydrogenase [ubiquinone] iron-sulfur protein 4, mitochondrial